Lipoprotein biosynthesis (N-acyl transfer) in Vibrio aquaticus

Class: Protein modification. Proteins placed by automatic annotation (unreviewed entries).

Member: apolipoprotein N-acyltransferase (EC 2.3.1.269). Genes: lnt (EJ063_10350, A0A432CWP6)
  N-terminal S-1,2-diacyl-sn-glyceryl-L-cysteinyl-[lipoprotein] + a glycerophospholipid = N-acyl-S-1,2-diacyl-sn-glyceryl-L-cysteinyl-[lipoprotein] + a 2-acyl-sn-glycero-3-phospholipid + H(+) [RHEA:48228]
